Synthesis of PG

Organism: Canis familiaris
Source: Reactome R-CFA-1483148; GO: phosphatidylglycerol biosynthetic process (GO:0006655)

Inferred computationally, by protein orthology, from the curated human pathway; names of forms and residue numbers follow that pathway's proteins.

PMID: 9407135, 7968268, 3718705

Part of: Glycerophospholipid biosynthesis

Steps:

Reaction 1: PA is converted to CDP-DAG by CDS2
Reaction: PA [mitochondrial inner membrane] + CTP [mitochondrial matrix] => PPi [mitochondrial matrix] + CDP-DAG [mitochondrial inner membrane]
Catalyst: CDS2 [mitochondrial inner membrane], phosphatidate cytidylyltransferase activity (EC 2.7.7.41)
Where:
  PA = phosphatidate(2-)
  CDP-DAG = CDP-diacylglycerol(2-)
PMID: 9407135, 8380172, 3718705

Genes (1): CDS2